Organism: Homo sapiens

Components:
1. MCCD1 (Mitochondrial coiled-coil domain protein 1, UniProt P59942)
2. OXLD1 (Oxidoreductase-like domain-containing protein 1, UniProt Q5BKU9)
3. FMC1 (Protein FMC1 homolog, UniProt Q96HJ9)
4. HSPB9 (Heat shock protein beta-9, UniProt Q9BQS6)

hu.MAP: huMAP3_15178.1
Evidence: machine learning method evidence used in automatic assertion (ECO:0008004)

Complex: Predicted complex FMC1-HSPB9-MCCD1-OXLD1
Complex Portal accession: CPX-13064